Glycolysis / Gluconeogenesis in Aeromonas bestiarum
Subsystem of Aeromonas_bestiarum_S12_bc12__testmultiplegenomes_RAST_fbamodel_SEED_model (TheMEMOLab/SalmonMicrobialGenomeAtlas_SMGA), a genome-scale metabolic model of Aeromonas bestiarum. It holds 21 reactions and 35 genes.
The model file names no subsystems; reactions are grouped by the subsystem or pathway that their identifiers have in BiGG, VMH, KEGG or MetaCyc, so a group may be only a fragment of its pathway.

1. ATP oxaloacetate carboxy lyase transphosphorylatingphosphoenolpyruvate forming (rxn00247_c0), EC 4.1.1.49
   ATP + Oxaloacetate → ADP + CO2 + Phosphoenolpyruvate  (cytosol_0)
   Genes: Aeromonas_bestiarum_S12_bc12__testmultiplegenomes.RAST.CDS.3924

2. ATP pyruvate 2 O phosphotransferase (rxn00148_c0), EC 2.7.1.40
   ADP + Phosphoenolpyruvate + H+ → ATP + Pyruvate  (cytosol_0)
   Genes: Aeromonas_bestiarum_S12_bc12__testmultiplegenomes.RAST.CDS.1204 or Aeromonas_bestiarum_S12_bc12__testmultiplegenomes.RAST.CDS.3030

3. pyruvate thiamin diphosphate acetaldehydetransferase decarboxylating (rxn00011_c0), EC 1.2.4.1, 2.2.1.6, 4.1.1.1
   Pyruvate + TPP + H+ → CO2 + 2-Hydroxyethyl-ThPP  (cytosol_0)
   Genes: Aeromonas_bestiarum_S12_bc12__testmultiplegenomes.RAST.CDS.3291 or ((Aeromonas_bestiarum_S12_bc12__testmultiplegenomes.RAST.CDS.39 or Aeromonas_bestiarum_S12_bc12__testmultiplegenomes.RAST.CDS.3573) and (Aeromonas_bestiarum_S12_bc12__testmultiplegenomes.RAST.CDS.3575 or Aeromonas_bestiarum_S12_bc12__testmultiplegenomes.RAST.CDS.38)) or Aeromonas_bestiarum_S12_bc12__testmultiplegenomes.RAST.CDS.391

4. 2-(alpha-Hydroxyethyl)thiamine diphosphate:lipoamide (rxn02342_c0), EC 1.2.4.1
   Lipoamide + 2-Hydroxyethyl-ThPP → TPP + S-Acetyldihydrolipoamide  (cytosol_0)
   Genes: Aeromonas_bestiarum_S12_bc12__testmultiplegenomes.RAST.CDS.391

5. acetyl-CoA:enzyme N6-(dihydrolipoyl)lysine S-acetyltransferase (rxn01871_c0), EC 2.3.1.12
   CoA + S-Acetyldihydrolipoamide → Acetyl-CoA + Dihydrolipoamide  (cytosol_0)
   Genes: Aeromonas_bestiarum_S12_bc12__testmultiplegenomes.RAST.CDS.392

6. Acetate:CoA ligase (ADP-forming) (rxn00172_c0), EC 6.2.1.13
   ADP + Phosphate + Acetyl-CoA → ATP + CoA + Acetate  (cytosol_0)
   Genes: Aeromonas_bestiarum_S12_bc12__testmultiplegenomes.RAST.CDS.2079

7. Acetate:CoA ligase (AMP-forming) (rxn00175_c0), EC 6.2.1.1
   ATP + CoA + Acetate → PPi + AMP + Acetyl-CoA + H+  (cytosol_0)
   Genes: Aeromonas_bestiarum_S12_bc12__testmultiplegenomes.RAST.CDS.918 or Aeromonas_bestiarum_S12_bc12__testmultiplegenomes.RAST.CDS.917 or Aeromonas_bestiarum_S12_bc12__testmultiplegenomes.RAST.CDS.919

8. 2 phospho D glycerate hydro lyase phosphoenolpyruvate forming (rxn00459_c0), EC 4.2.1.11
   2-Phospho-D-glycerate ⇌ H2O + Phosphoenolpyruvate  (cytosol_0)
   Genes: Aeromonas_bestiarum_S12_bc12__testmultiplegenomes.RAST.CDS.3640

9. 2-Phospho-D-glycerate 2,3-phosphomutase (rxn01106_c0), EC 5.4.2.1, 5.4.2.11, 5.4.2.12
   2-Phospho-D-glycerate ⇌ 3-Phosphoglycerate  (cytosol_0)
   Genes: Aeromonas_bestiarum_S12_bc12__testmultiplegenomes.RAST.CDS.2042 or Aeromonas_bestiarum_S12_bc12__testmultiplegenomes.RAST.CDS.4210

10. ATP:3-phospho-D-glycerate 1-phosphotransferase (rxn01100_c0), EC 2.7.2.3
   ATP + 3-Phosphoglycerate ⇌ ADP + 1,3-Bisphospho-D-glycerate  (cytosol_0)
   Genes: Aeromonas_bestiarum_S12_bc12__testmultiplegenomes.RAST.CDS.3681

11. D-Glyceraldehyde-3-phosphate:NAD+ oxidoreductase(phosphorylating) (rxn00781_c0), EC 1.2.1.12, 1.2.1.59
   NAD + Phosphate + Glyceraldehyde3-phosphate ⇌ NADH + H+ + 1,3-Bisphospho-D-glycerate  (cytosol_0)
   Genes: Aeromonas_bestiarum_S12_bc12__testmultiplegenomes.RAST.CDS.616

12. D-Glyceraldehyde-3-phosphate:NADP+ oxidoreductase(phosphorylating) (rxn00782_c0), EC 1.2.1.13, 1.2.1.59
   NADPH + H+ + 1,3-Bisphospho-D-glycerate → NADP + Phosphate + Glyceraldehyde3-phosphate  (cytosol_0)
   Genes: Aeromonas_bestiarum_S12_bc12__testmultiplegenomes.RAST.CDS.900

13. D glyceraldehyde 3 phosphate aldose ketose isomerase (rxn00747_c0), EC 5.3.1.1
   Glyceraldehyde3-phosphate ⇌ Glycerone-phosphate  (cytosol_0)
   Genes: Aeromonas_bestiarum_S12_bc12__testmultiplegenomes.RAST.CDS.958 or Aeromonas_bestiarum_S12_bc12__testmultiplegenomes.RAST.CDS.2015

14. Ethanol:NAD+ oxidoreductase (rxn00543_c0), EC 1.1.1.1, 1.1.1.71
   NAD + Ethanol ⇌ NADH + H+ + Acetaldehyde  (cytosol_0)
   Genes: (Aeromonas_bestiarum_S12_bc12__testmultiplegenomes.RAST.CDS.2886 or Aeromonas_bestiarum_S12_bc12__testmultiplegenomes.RAST.CDS.1712) or Aeromonas_bestiarum_S12_bc12__testmultiplegenomes.RAST.CDS.2834

15. Acetaldehyde:NAD+ oxidoreductase (rxn00506_c0), EC 1.2.1.3, 1.2.1.5
   H2O + NAD + Acetaldehyde → NADH + Acetate + 2 H+  (cytosol_0)
   Genes: Aeromonas_bestiarum_S12_bc12__testmultiplegenomes.RAST.CDS.3161 or Aeromonas_bestiarum_S12_bc12__testmultiplegenomes.RAST.CDS.2831 or Aeromonas_bestiarum_S12_bc12__testmultiplegenomes.RAST.CDS.4267

16. Acetaldehyde:NADP+ oxidoreductase (rxn00507_c0), EC 1.2.1.3, 1.2.1.4, 1.2.1.5
   H2O + NADP + Acetaldehyde → NADPH + Acetate + 2 H+  (cytosol_0)
   Genes: Aeromonas_bestiarum_S12_bc12__testmultiplegenomes.RAST.CDS.3344 or (Aeromonas_bestiarum_S12_bc12__testmultiplegenomes.RAST.CDS.3994 or Aeromonas_bestiarum_S12_bc12__testmultiplegenomes.RAST.CDS.135)

17. Salicin 6-phosphate glucohydrolase (rxn03482_c0), EC 3.2.1.86
   H2O + Salicin-6P → beta-D-Glucose 6-phosphate + Saligenin  (cytosol_0)
   Genes: Aeromonas_bestiarum_S12_bc12__testmultiplegenomes.RAST.CDS.2315

18. beta-D-Glucose 6-phosphate ketol-isomerase (rxn02380_c0), EC 5.3.1.9
   beta-D-Glucose 6-phosphate ⇌ D-fructose-6-phosphate  (cytosol_0)
   Genes: Aeromonas_bestiarum_S12_bc12__testmultiplegenomes.RAST.CDS.4350

19. Arbutin 6-phosphate glucohydrolase (rxn03481_c0), EC 3.2.1.86
   H2O + Arbutin-6P → Quinol + beta-D-Glucose 6-phosphate  (cytosol_0)
   Genes: Aeromonas_bestiarum_S12_bc12__testmultiplegenomes.RAST.CDS.2315

20. alpha-D-Glucose 1-phosphate 1,6-phosphomutase (rxn00704_c0), EC 5.4.2.2, 5.4.2.5
   D-glucose-6-phosphate → Glucose-1-phosphate  (cytosol_0)
   Genes: Aeromonas_bestiarum_S12_bc12__testmultiplegenomes.RAST.CDS.2802

21. D glucose 1 epimerase (rxn01171_c0), EC 5.1.3.3
   D-Glucose ⇌ beta-D-Glucose  (cytosol_0)
   Genes: Aeromonas_bestiarum_S12_bc12__testmultiplegenomes.RAST.CDS.104